ecHumanGEM (ecModels, model): Arachidonic acid metabolism (part 5 of 7)
Organism: Homo sapiens
1566 reactions and 108 genes.

911. (No23) (HMR_0994No23)
   2.1701e-06 prot_P98187 + pmet_HMR_0994 -> 11h-14,15-EETA + H2O  (cytosol)
   Genes: CYP4F8

912. (No24) (HMR_0994No24)
   6.5669e-06 prot_P20813 + pmet_HMR_0994 -> 11h-14,15-EETA + H2O  (cytosol)
   Genes: CYP2B6

913. (No25) (HMR_0994No25)
   2.1701e-06 prot_P24903 + pmet_HMR_0994 -> 11h-14,15-EETA + H2O  (cytosol)
   Genes: CYP2F1

914. (No26) (HMR_0994No26)
   2.1701e-06 prot_Q16696 + pmet_HMR_0994 -> 11h-14,15-EETA + H2O  (cytosol)
   Genes: CYP2A13

915. (No27) (HMR_0994No27)
   2.1701e-06 prot_P20853 + pmet_HMR_0994 -> 11h-14,15-EETA + H2O  (cytosol)
   Genes: CYP2A7

916. (No28) (HMR_0994No28)
   6.5669e-06 prot_P11509 + pmet_HMR_0994 -> 11h-14,15-EETA + H2O  (cytosol)
   Genes: CYP2A6

917. (reversible) (No2) (HMR_0994_REVNo2)
   2.1701e-06 prot_P10635 + pmet_HMR_0994_REV -> 11,14,15-THETA  (cytosol)
   Genes: CYP2D6

918. (reversible) (No3) (HMR_0994_REVNo3)
   2.1701e-06 prot_P20815 + pmet_HMR_0994_REV -> 11,14,15-THETA  (cytosol)
   Genes: CYP3A5

919. (reversible) (No4) (HMR_0994_REVNo4)
   2.1701e-06 prot_P33260 + pmet_HMR_0994_REV -> 11,14,15-THETA  (cytosol)
   Genes: CYP2C18

920. (reversible) (No5) (HMR_0994_REVNo5)
   6.5669e-06 prot_P05181 + pmet_HMR_0994_REV -> 11,14,15-THETA  (cytosol)
   Genes: CYP2E1

921. (reversible) (No6) (HMR_0994_REVNo6)
   2.1701e-06 prot_P51589 + pmet_HMR_0994_REV -> 11,14,15-THETA  (cytosol)
   Genes: CYP2J2

922. (reversible) (No7) (HMR_0994_REVNo7)
   2.1701e-06 prot_P11511 + pmet_HMR_0994_REV -> 11,14,15-THETA  (cytosol)
   Genes: CYP19A1

923. (reversible) (No8) (HMR_0994_REVNo8)
   2.1701e-06 prot_Q16678 + pmet_HMR_0994_REV -> 11,14,15-THETA  (cytosol)
   Genes: CYP1B1

924. (reversible) (No9) (HMR_0994_REVNo9)
   6.5669e-06 prot_P11712 + pmet_HMR_0994_REV -> 11,14,15-THETA  (cytosol)
   Genes: CYP2C9

925. (reversible) (No10) (HMR_0994_REVNo10)
   2.1701e-06 prot_P10632 + pmet_HMR_0994_REV -> 11,14,15-THETA  (cytosol)
   Genes: CYP2C8

926. (reversible) (No11) (HMR_0994_REVNo11)
   2.1701e-06 prot_P04798 + pmet_HMR_0994_REV -> 11,14,15-THETA  (cytosol)
   Genes: CYP1A1

927. (reversible) (No12) (HMR_0994_REVNo12)
   2.1701e-06 prot_P05177 + pmet_HMR_0994_REV -> 11,14,15-THETA  (cytosol)
   Genes: CYP1A2

928. (reversible) (No13) (HMR_0994_REVNo13)
   2.1701e-06 prot_P13584 + pmet_HMR_0994_REV -> 11,14,15-THETA  (cytosol)
   Genes: CYP4B1

929. (reversible) (No14) (HMR_0994_REVNo14)
   2.1701e-06 prot_Q7Z449 + pmet_HMR_0994_REV -> 11,14,15-THETA  (cytosol)
   Genes: CYP2U1

930. (reversible) (No15) (HMR_0994_REVNo15)
   2.1701e-06 prot_P08684 + pmet_HMR_0994_REV -> 11,14,15-THETA  (cytosol)
   Genes: CYP3A4

931. (reversible) (No16) (HMR_0994_REVNo16)
   2.1701e-06 prot_P24462 + pmet_HMR_0994_REV -> 11,14,15-THETA  (cytosol)
   Genes: CYP3A7

932. (reversible) (No17) (HMR_0994_REVNo17)
   6.5669e-06 prot_P33261 + pmet_HMR_0994_REV -> 11,14,15-THETA  (cytosol)
   Genes: CYP2C19

933. (reversible) (No18) (HMR_0994_REVNo18)
   2.1701e-06 prot_Q96SQ9 + pmet_HMR_0994_REV -> 11,14,15-THETA  (cytosol)
   Genes: CYP2S1

934. (reversible) (No19) (HMR_0994_REVNo19)
   6.5669e-06 prot_Q9HBI6 + pmet_HMR_0994_REV -> 11,14,15-THETA  (cytosol)
   Genes: CYP4F11

935. (reversible) (No20) (HMR_0994_REVNo20)
   2.1701e-06 prot_Q86W10 + pmet_HMR_0994_REV -> 11,14,15-THETA  (cytosol)
   Genes: CYP4Z1

936. (reversible) (No21) (HMR_0994_REVNo21)
   2.1701e-06 prot_Q9HCS2 + pmet_HMR_0994_REV -> 11,14,15-THETA  (cytosol)
   Genes: CYP4F12

937. (reversible) (No22) (HMR_0994_REVNo22)
   2.1701e-06 prot_Q8N118 + pmet_HMR_0994_REV -> 11,14,15-THETA  (cytosol)
   Genes: CYP4X1

938. (reversible) (No23) (HMR_0994_REVNo23)
   2.1701e-06 prot_P98187 + pmet_HMR_0994_REV -> 11,14,15-THETA  (cytosol)
   Genes: CYP4F8

939. (reversible) (No24) (HMR_0994_REVNo24)
   6.5669e-06 prot_P20813 + pmet_HMR_0994_REV -> 11,14,15-THETA  (cytosol)
   Genes: CYP2B6

940. (reversible) (No25) (HMR_0994_REVNo25)
   2.1701e-06 prot_P24903 + pmet_HMR_0994_REV -> 11,14,15-THETA  (cytosol)
   Genes: CYP2F1

941. (reversible) (No26) (HMR_0994_REVNo26)
   2.1701e-06 prot_Q16696 + pmet_HMR_0994_REV -> 11,14,15-THETA  (cytosol)
   Genes: CYP2A13

942. (reversible) (No27) (HMR_0994_REVNo27)
   2.1701e-06 prot_P20853 + pmet_HMR_0994_REV -> 11,14,15-THETA  (cytosol)
   Genes: CYP2A7

943. (reversible) (No28) (HMR_0994_REVNo28)
   6.5669e-06 prot_P11509 + pmet_HMR_0994_REV -> 11,14,15-THETA  (cytosol)
   Genes: CYP2A6

944. (reversible) (No2) (HMR_0993_REVNo2)
   2.1701e-06 prot_P10635 + pmet_HMR_0993_REV -> 11h-14,15-EETA  (cytosol)
   Genes: CYP2D6

945. (reversible) (No3) (HMR_0993_REVNo3)
   2.1701e-06 prot_P20815 + pmet_HMR_0993_REV -> 11h-14,15-EETA  (cytosol)
   Genes: CYP3A5

946. (reversible) (No4) (HMR_0993_REVNo4)
   2.1701e-06 prot_P33260 + pmet_HMR_0993_REV -> 11h-14,15-EETA  (cytosol)
   Genes: CYP2C18

947. (reversible) (No5) (HMR_0993_REVNo5)
   6.5669e-06 prot_P05181 + pmet_HMR_0993_REV -> 11h-14,15-EETA  (cytosol)
   Genes: CYP2E1

948. (reversible) (No6) (HMR_0993_REVNo6)
   2.1701e-06 prot_P51589 + pmet_HMR_0993_REV -> 11h-14,15-EETA  (cytosol)
   Genes: CYP2J2

949. (reversible) (No7) (HMR_0993_REVNo7)
   2.1701e-06 prot_P11511 + pmet_HMR_0993_REV -> 11h-14,15-EETA  (cytosol)
   Genes: CYP19A1

950. (reversible) (No8) (HMR_0993_REVNo8)
   2.1701e-06 prot_Q16678 + pmet_HMR_0993_REV -> 11h-14,15-EETA  (cytosol)
   Genes: CYP1B1

951. (reversible) (No9) (HMR_0993_REVNo9)
   6.5669e-06 prot_P11712 + pmet_HMR_0993_REV -> 11h-14,15-EETA  (cytosol)
   Genes: CYP2C9

952. (reversible) (No10) (HMR_0993_REVNo10)
   2.1701e-06 prot_P10632 + pmet_HMR_0993_REV -> 11h-14,15-EETA  (cytosol)
   Genes: CYP2C8

953. (reversible) (No11) (HMR_0993_REVNo11)
   2.1701e-06 prot_P04798 + pmet_HMR_0993_REV -> 11h-14,15-EETA  (cytosol)
   Genes: CYP1A1

954. (reversible) (No12) (HMR_0993_REVNo12)
   2.1701e-06 prot_P05177 + pmet_HMR_0993_REV -> 11h-14,15-EETA  (cytosol)
   Genes: CYP1A2

955. (reversible) (No13) (HMR_0993_REVNo13)
   2.1701e-06 prot_P13584 + pmet_HMR_0993_REV -> 11h-14,15-EETA  (cytosol)
   Genes: CYP4B1

956. (reversible) (No14) (HMR_0993_REVNo14)
   2.1701e-06 prot_Q7Z449 + pmet_HMR_0993_REV -> 11h-14,15-EETA  (cytosol)
   Genes: CYP2U1

957. (reversible) (No15) (HMR_0993_REVNo15)
   2.1701e-06 prot_P08684 + pmet_HMR_0993_REV -> 11h-14,15-EETA  (cytosol)
   Genes: CYP3A4

958. (reversible) (No16) (HMR_0993_REVNo16)
   2.1701e-06 prot_P24462 + pmet_HMR_0993_REV -> 11h-14,15-EETA  (cytosol)
   Genes: CYP3A7

959. (reversible) (No17) (HMR_0993_REVNo17)
   6.5669e-06 prot_P33261 + pmet_HMR_0993_REV -> 11h-14,15-EETA  (cytosol)
   Genes: CYP2C19

960. (reversible) (No18) (HMR_0993_REVNo18)
   2.1701e-06 prot_Q96SQ9 + pmet_HMR_0993_REV -> 11h-14,15-EETA  (cytosol)
   Genes: CYP2S1

961. (reversible) (No19) (HMR_0993_REVNo19)
   6.5669e-06 prot_Q9HBI6 + pmet_HMR_0993_REV -> 11h-14,15-EETA  (cytosol)
   Genes: CYP4F11

962. (reversible) (No20) (HMR_0993_REVNo20)
   2.1701e-06 prot_Q86W10 + pmet_HMR_0993_REV -> 11h-14,15-EETA  (cytosol)
   Genes: CYP4Z1

963. (reversible) (No21) (HMR_0993_REVNo21)
   2.1701e-06 prot_Q9HCS2 + pmet_HMR_0993_REV -> 11h-14,15-EETA  (cytosol)
   Genes: CYP4F12

964. (reversible) (No22) (HMR_0993_REVNo22)
   2.1701e-06 prot_Q8N118 + pmet_HMR_0993_REV -> 11h-14,15-EETA  (cytosol)
   Genes: CYP4X1

965. (reversible) (No23) (HMR_0993_REVNo23)
   2.1701e-06 prot_P98187 + pmet_HMR_0993_REV -> 11h-14,15-EETA  (cytosol)
   Genes: CYP4F8

966. (reversible) (No24) (HMR_0993_REVNo24)
   6.5669e-06 prot_P20813 + pmet_HMR_0993_REV -> 11h-14,15-EETA  (cytosol)
   Genes: CYP2B6

967. (reversible) (No25) (HMR_0993_REVNo25)
   2.1701e-06 prot_P24903 + pmet_HMR_0993_REV -> 11h-14,15-EETA  (cytosol)
   Genes: CYP2F1

968. (reversible) (No26) (HMR_0993_REVNo26)
   2.1701e-06 prot_Q16696 + pmet_HMR_0993_REV -> 11h-14,15-EETA  (cytosol)
   Genes: CYP2A13

969. (reversible) (No27) (HMR_0993_REVNo27)
   2.1701e-06 prot_P20853 + pmet_HMR_0993_REV -> 11h-14,15-EETA  (cytosol)
   Genes: CYP2A7

970. (reversible) (No28) (HMR_0993_REVNo28)
   6.5669e-06 prot_P11509 + pmet_HMR_0993_REV -> 11h-14,15-EETA  (cytosol)
   Genes: CYP2A6

971. (reversible) (No2) (HMR_0991_REVNo2)
   2.1701e-06 prot_P10635 + pmet_HMR_0991_REV -> 15(S)-HPETE  (cytosol)
   Genes: CYP2D6

972. (reversible) (No3) (HMR_0991_REVNo3)
   2.1701e-06 prot_P20815 + pmet_HMR_0991_REV -> 15(S)-HPETE  (cytosol)
   Genes: CYP3A5

973. (reversible) (No4) (HMR_0991_REVNo4)
   2.1701e-06 prot_P33260 + pmet_HMR_0991_REV -> 15(S)-HPETE  (cytosol)
   Genes: CYP2C18

974. (reversible) (No5) (HMR_0991_REVNo5)
   6.5669e-06 prot_P05181 + pmet_HMR_0991_REV -> 15(S)-HPETE  (cytosol)
   Genes: CYP2E1

975. (reversible) (No6) (HMR_0991_REVNo6)
   2.1701e-06 prot_P51589 + pmet_HMR_0991_REV -> 15(S)-HPETE  (cytosol)
   Genes: CYP2J2

976. (reversible) (No7) (HMR_0991_REVNo7)
   2.1701e-06 prot_P11511 + pmet_HMR_0991_REV -> 15(S)-HPETE  (cytosol)
   Genes: CYP19A1

977. (reversible) (No8) (HMR_0991_REVNo8)
   2.1701e-06 prot_Q16678 + pmet_HMR_0991_REV -> 15(S)-HPETE  (cytosol)
   Genes: CYP1B1

978. (reversible) (No9) (HMR_0991_REVNo9)
   6.5669e-06 prot_P11712 + pmet_HMR_0991_REV -> 15(S)-HPETE  (cytosol)
   Genes: CYP2C9

979. (reversible) (No10) (HMR_0991_REVNo10)
   2.1701e-06 prot_P10632 + pmet_HMR_0991_REV -> 15(S)-HPETE  (cytosol)
   Genes: CYP2C8

980. (reversible) (No11) (HMR_0991_REVNo11)
   2.1701e-06 prot_P04798 + pmet_HMR_0991_REV -> 15(S)-HPETE  (cytosol)
   Genes: CYP1A1

981. (reversible) (No12) (HMR_0991_REVNo12)
   2.1701e-06 prot_P05177 + pmet_HMR_0991_REV -> 15(S)-HPETE  (cytosol)
   Genes: CYP1A2

982. (reversible) (No13) (HMR_0991_REVNo13)
   2.1701e-06 prot_P13584 + pmet_HMR_0991_REV -> 15(S)-HPETE  (cytosol)
   Genes: CYP4B1

983. (reversible) (No14) (HMR_0991_REVNo14)
   2.1701e-06 prot_Q7Z449 + pmet_HMR_0991_REV -> 15(S)-HPETE  (cytosol)
   Genes: CYP2U1

984. (reversible) (No15) (HMR_0991_REVNo15)
   2.1701e-06 prot_P08684 + pmet_HMR_0991_REV -> 15(S)-HPETE  (cytosol)
   Genes: CYP3A4

985. (reversible) (No16) (HMR_0991_REVNo16)
   2.1701e-06 prot_P24462 + pmet_HMR_0991_REV -> 15(S)-HPETE  (cytosol)
   Genes: CYP3A7

986. (reversible) (No17) (HMR_0991_REVNo17)
   6.5669e-06 prot_P33261 + pmet_HMR_0991_REV -> 15(S)-HPETE  (cytosol)
   Genes: CYP2C19

987. (reversible) (No18) (HMR_0991_REVNo18)
   2.1701e-06 prot_Q96SQ9 + pmet_HMR_0991_REV -> 15(S)-HPETE  (cytosol)
   Genes: CYP2S1

988. (reversible) (No19) (HMR_0991_REVNo19)
   6.5669e-06 prot_Q9HBI6 + pmet_HMR_0991_REV -> 15(S)-HPETE  (cytosol)
   Genes: CYP4F11

989. (reversible) (No20) (HMR_0991_REVNo20)
   2.1701e-06 prot_Q86W10 + pmet_HMR_0991_REV -> 15(S)-HPETE  (cytosol)
   Genes: CYP4Z1

990. (reversible) (No21) (HMR_0991_REVNo21)
   2.1701e-06 prot_Q9HCS2 + pmet_HMR_0991_REV -> 15(S)-HPETE  (cytosol)
   Genes: CYP4F12

991. (reversible) (No22) (HMR_0991_REVNo22)
   2.1701e-06 prot_Q8N118 + pmet_HMR_0991_REV -> 15(S)-HPETE  (cytosol)
   Genes: CYP4X1

992. (reversible) (No23) (HMR_0991_REVNo23)
   2.1701e-06 prot_P98187 + pmet_HMR_0991_REV -> 15(S)-HPETE  (cytosol)
   Genes: CYP4F8

993. (reversible) (No24) (HMR_0991_REVNo24)
   6.5669e-06 prot_P20813 + pmet_HMR_0991_REV -> 15(S)-HPETE  (cytosol)
   Genes: CYP2B6

994. (reversible) (No25) (HMR_0991_REVNo25)
   2.1701e-06 prot_P24903 + pmet_HMR_0991_REV -> 15(S)-HPETE  (cytosol)
   Genes: CYP2F1

995. (reversible) (No26) (HMR_0991_REVNo26)
   2.1701e-06 prot_Q16696 + pmet_HMR_0991_REV -> 15(S)-HPETE  (cytosol)
   Genes: CYP2A13

996. (reversible) (No27) (HMR_0991_REVNo27)
   2.1701e-06 prot_P20853 + pmet_HMR_0991_REV -> 15(S)-HPETE  (cytosol)
   Genes: CYP2A7

997. (reversible) (No28) (HMR_0991_REVNo28)
   6.5669e-06 prot_P11509 + pmet_HMR_0991_REV -> 15(S)-HPETE  (cytosol)
   Genes: CYP2A6

998. (reversible) (arm) (arm_HMR_0992_REV)
   15H-11,12-EETA + H2O -> pmet_HMR_0992_REV  (cytosol)
   Genes: CYP3A43 or CYP2D6 or CYP3A5 or CYP2C18 or CYP2E1 or CYP2J2 or CYP19A1 or CYP1B1 or CYP2C9 or CYP2C8 or CYP1A1 or CYP1A2 or CYP4B1 or CYP2U1 or CYP3A4 or CYP3A7 or CYP2C19 or CYP2S1 or CYP4F11 or CYP4Z1 or CYP4F12 or CYP4X1 or CYP4F8 or CYP2B6 or CYP2F1 or CYP2A13 or CYP2A7 or CYP2A6

999. (reversible) (No1) (HMR_0992_REVNo1)
   2.1701e-06 prot_Q9HB55 + pmet_HMR_0992_REV -> 11,12,15-THETA  (cytosol)
   Genes: CYP3A43

1000. (arm) (arm_HMR_0992)
   11,12,15-THETA -> pmet_HMR_0992  (cytosol)
   Genes: CYP3A43 or CYP2D6 or CYP3A5 or CYP2C18 or CYP2E1 or CYP2J2 or CYP19A1 or CYP1B1 or CYP2C9 or CYP2C8 or CYP1A1 or CYP1A2 or CYP4B1 or CYP2U1 or CYP3A4 or CYP3A7 or CYP2C19 or CYP2S1 or CYP4F11 or CYP4Z1 or CYP4F12 or CYP4X1 or CYP4F8 or CYP2B6 or CYP2F1 or CYP2A13 or CYP2A7 or CYP2A6

1001. (No1) (HMR_0992No1)
   2.1701e-06 prot_Q9HB55 + pmet_HMR_0992 -> 15H-11,12-EETA + H2O  (cytosol)
   Genes: CYP3A43

1002. (No2) (HMR_0992No2)
   2.1701e-06 prot_P10635 + pmet_HMR_0992 -> 15H-11,12-EETA + H2O  (cytosol)
   Genes: CYP2D6

1003. (No3) (HMR_0992No3)
   2.1701e-06 prot_P20815 + pmet_HMR_0992 -> 15H-11,12-EETA + H2O  (cytosol)
   Genes: CYP3A5

1004. (No4) (HMR_0992No4)
   2.1701e-06 prot_P33260 + pmet_HMR_0992 -> 15H-11,12-EETA + H2O  (cytosol)
   Genes: CYP2C18

1005. (No5) (HMR_0992No5)
   6.5669e-06 prot_P05181 + pmet_HMR_0992 -> 15H-11,12-EETA + H2O  (cytosol)
   Genes: CYP2E1

1006. (No6) (HMR_0992No6)
   2.1701e-06 prot_P51589 + pmet_HMR_0992 -> 15H-11,12-EETA + H2O  (cytosol)
   Genes: CYP2J2

1007. (No7) (HMR_0992No7)
   2.1701e-06 prot_P11511 + pmet_HMR_0992 -> 15H-11,12-EETA + H2O  (cytosol)
   Genes: CYP19A1

1008. (No8) (HMR_0992No8)
   2.1701e-06 prot_Q16678 + pmet_HMR_0992 -> 15H-11,12-EETA + H2O  (cytosol)
   Genes: CYP1B1

1009. (No9) (HMR_0992No9)
   6.5669e-06 prot_P11712 + pmet_HMR_0992 -> 15H-11,12-EETA + H2O  (cytosol)
   Genes: CYP2C9

1010. (No10) (HMR_0992No10)
   2.1701e-06 prot_P10632 + pmet_HMR_0992 -> 15H-11,12-EETA + H2O  (cytosol)
   Genes: CYP2C8

1011. (No11) (HMR_0992No11)
   2.1701e-06 prot_P04798 + pmet_HMR_0992 -> 15H-11,12-EETA + H2O  (cytosol)
   Genes: CYP1A1

1012. (No12) (HMR_0992No12)
   2.1701e-06 prot_P05177 + pmet_HMR_0992 -> 15H-11,12-EETA + H2O  (cytosol)
   Genes: CYP1A2

1013. (No13) (HMR_0992No13)
   2.1701e-06 prot_P13584 + pmet_HMR_0992 -> 15H-11,12-EETA + H2O  (cytosol)
   Genes: CYP4B1

1014. (No14) (HMR_0992No14)
   2.1701e-06 prot_Q7Z449 + pmet_HMR_0992 -> 15H-11,12-EETA + H2O  (cytosol)
   Genes: CYP2U1

1015. (No15) (HMR_0992No15)
   2.1701e-06 prot_P08684 + pmet_HMR_0992 -> 15H-11,12-EETA + H2O  (cytosol)
   Genes: CYP3A4

1016. (No16) (HMR_0992No16)
   2.1701e-06 prot_P24462 + pmet_HMR_0992 -> 15H-11,12-EETA + H2O  (cytosol)
   Genes: CYP3A7

1017. (No17) (HMR_0992No17)
   6.5669e-06 prot_P33261 + pmet_HMR_0992 -> 15H-11,12-EETA + H2O  (cytosol)
   Genes: CYP2C19

1018. (No18) (HMR_0992No18)
   2.1701e-06 prot_Q96SQ9 + pmet_HMR_0992 -> 15H-11,12-EETA + H2O  (cytosol)
   Genes: CYP2S1

1019. (No19) (HMR_0992No19)
   6.5669e-06 prot_Q9HBI6 + pmet_HMR_0992 -> 15H-11,12-EETA + H2O  (cytosol)
   Genes: CYP4F11

1020. (No20) (HMR_0992No20)
   2.1701e-06 prot_Q86W10 + pmet_HMR_0992 -> 15H-11,12-EETA + H2O  (cytosol)
   Genes: CYP4Z1

1021. (No21) (HMR_0992No21)
   2.1701e-06 prot_Q9HCS2 + pmet_HMR_0992 -> 15H-11,12-EETA + H2O  (cytosol)
   Genes: CYP4F12

1022. (No22) (HMR_0992No22)
   2.1701e-06 prot_Q8N118 + pmet_HMR_0992 -> 15H-11,12-EETA + H2O  (cytosol)
   Genes: CYP4X1

1023. (No23) (HMR_0992No23)
   2.1701e-06 prot_P98187 + pmet_HMR_0992 -> 15H-11,12-EETA + H2O  (cytosol)
   Genes: CYP4F8

1024. (No24) (HMR_0992No24)
   6.5669e-06 prot_P20813 + pmet_HMR_0992 -> 15H-11,12-EETA + H2O  (cytosol)
   Genes: CYP2B6

1025. (No25) (HMR_0992No25)
   2.1701e-06 prot_P24903 + pmet_HMR_0992 -> 15H-11,12-EETA + H2O  (cytosol)
   Genes: CYP2F1

1026. (No26) (HMR_0992No26)
   2.1701e-06 prot_Q16696 + pmet_HMR_0992 -> 15H-11,12-EETA + H2O  (cytosol)
   Genes: CYP2A13

1027. (No27) (HMR_0992No27)
   2.1701e-06 prot_P20853 + pmet_HMR_0992 -> 15H-11,12-EETA + H2O  (cytosol)
   Genes: CYP2A7

1028. (No28) (HMR_0992No28)
   6.5669e-06 prot_P11509 + pmet_HMR_0992 -> 15H-11,12-EETA + H2O  (cytosol)
   Genes: CYP2A6

1029. (reversible) (No2) (HMR_0992_REVNo2)
   2.1701e-06 prot_P10635 + pmet_HMR_0992_REV -> 11,12,15-THETA  (cytosol)
   Genes: CYP2D6

1030. (reversible) (No3) (HMR_0992_REVNo3)
   2.1701e-06 prot_P20815 + pmet_HMR_0992_REV -> 11,12,15-THETA  (cytosol)
   Genes: CYP3A5

1031. (reversible) (No4) (HMR_0992_REVNo4)
   2.1701e-06 prot_P33260 + pmet_HMR_0992_REV -> 11,12,15-THETA  (cytosol)
   Genes: CYP2C18

1032. (reversible) (No5) (HMR_0992_REVNo5)
   6.5669e-06 prot_P05181 + pmet_HMR_0992_REV -> 11,12,15-THETA  (cytosol)
   Genes: CYP2E1

1033. (reversible) (No6) (HMR_0992_REVNo6)
   2.1701e-06 prot_P51589 + pmet_HMR_0992_REV -> 11,12,15-THETA  (cytosol)
   Genes: CYP2J2

1034. (reversible) (No7) (HMR_0992_REVNo7)
   2.1701e-06 prot_P11511 + pmet_HMR_0992_REV -> 11,12,15-THETA  (cytosol)
   Genes: CYP19A1

1035. (reversible) (No8) (HMR_0992_REVNo8)
   2.1701e-06 prot_Q16678 + pmet_HMR_0992_REV -> 11,12,15-THETA  (cytosol)
   Genes: CYP1B1

1036. (reversible) (No9) (HMR_0992_REVNo9)
   6.5669e-06 prot_P11712 + pmet_HMR_0992_REV -> 11,12,15-THETA  (cytosol)
   Genes: CYP2C9

1037. (reversible) (No10) (HMR_0992_REVNo10)
   2.1701e-06 prot_P10632 + pmet_HMR_0992_REV -> 11,12,15-THETA  (cytosol)
   Genes: CYP2C8

1038. (reversible) (No11) (HMR_0992_REVNo11)
   2.1701e-06 prot_P04798 + pmet_HMR_0992_REV -> 11,12,15-THETA  (cytosol)
   Genes: CYP1A1

1039. (reversible) (No12) (HMR_0992_REVNo12)
   2.1701e-06 prot_P05177 + pmet_HMR_0992_REV -> 11,12,15-THETA  (cytosol)
   Genes: CYP1A2

1040. (reversible) (No13) (HMR_0992_REVNo13)
   2.1701e-06 prot_P13584 + pmet_HMR_0992_REV -> 11,12,15-THETA  (cytosol)
   Genes: CYP4B1

1041. (reversible) (No14) (HMR_0992_REVNo14)
   2.1701e-06 prot_Q7Z449 + pmet_HMR_0992_REV -> 11,12,15-THETA  (cytosol)
   Genes: CYP2U1

1042. (reversible) (No15) (HMR_0992_REVNo15)
   2.1701e-06 prot_P08684 + pmet_HMR_0992_REV -> 11,12,15-THETA  (cytosol)
   Genes: CYP3A4

1043. (reversible) (No16) (HMR_0992_REVNo16)
   2.1701e-06 prot_P24462 + pmet_HMR_0992_REV -> 11,12,15-THETA  (cytosol)
   Genes: CYP3A7

1044. (reversible) (No17) (HMR_0992_REVNo17)
   6.5669e-06 prot_P33261 + pmet_HMR_0992_REV -> 11,12,15-THETA  (cytosol)
   Genes: CYP2C19

1045. (reversible) (No18) (HMR_0992_REVNo18)
   2.1701e-06 prot_Q96SQ9 + pmet_HMR_0992_REV -> 11,12,15-THETA  (cytosol)
   Genes: CYP2S1

1046. (reversible) (No19) (HMR_0992_REVNo19)
   6.5669e-06 prot_Q9HBI6 + pmet_HMR_0992_REV -> 11,12,15-THETA  (cytosol)
   Genes: CYP4F11

1047. (reversible) (No20) (HMR_0992_REVNo20)
   2.1701e-06 prot_Q86W10 + pmet_HMR_0992_REV -> 11,12,15-THETA  (cytosol)
   Genes: CYP4Z1

1048. (reversible) (No21) (HMR_0992_REVNo21)
   2.1701e-06 prot_Q9HCS2 + pmet_HMR_0992_REV -> 11,12,15-THETA  (cytosol)
   Genes: CYP4F12

1049. (reversible) (No22) (HMR_0992_REVNo22)
   2.1701e-06 prot_Q8N118 + pmet_HMR_0992_REV -> 11,12,15-THETA  (cytosol)
   Genes: CYP4X1

1050. (reversible) (No23) (HMR_0992_REVNo23)
   2.1701e-06 prot_P98187 + pmet_HMR_0992_REV -> 11,12,15-THETA  (cytosol)
   Genes: CYP4F8

1051. (reversible) (No24) (HMR_0992_REVNo24)
   6.5669e-06 prot_P20813 + pmet_HMR_0992_REV -> 11,12,15-THETA  (cytosol)
   Genes: CYP2B6

1052. (reversible) (No25) (HMR_0992_REVNo25)
   2.1701e-06 prot_P24903 + pmet_HMR_0992_REV -> 11,12,15-THETA  (cytosol)
   Genes: CYP2F1

1053. (reversible) (No26) (HMR_0992_REVNo26)
   2.1701e-06 prot_Q16696 + pmet_HMR_0992_REV -> 11,12,15-THETA  (cytosol)
   Genes: CYP2A13

1054. (reversible) (No27) (HMR_0992_REVNo27)
   2.1701e-06 prot_P20853 + pmet_HMR_0992_REV -> 11,12,15-THETA  (cytosol)
   Genes: CYP2A7

1055. (reversible) (No28) (HMR_0992_REVNo28)
   6.5669e-06 prot_P11509 + pmet_HMR_0992_REV -> 11,12,15-THETA  (cytosol)
   Genes: CYP2A6

1056. (No2) (HMR_0991No2)
   2.1701e-06 prot_P10635 + pmet_HMR_0991 -> 15H-11,12-EETA  (cytosol)
   Genes: CYP2D6

1057. (No3) (HMR_0991No3)
   2.1701e-06 prot_P20815 + pmet_HMR_0991 -> 15H-11,12-EETA  (cytosol)
   Genes: CYP3A5

1058. (No4) (HMR_0991No4)
   2.1701e-06 prot_P33260 + pmet_HMR_0991 -> 15H-11,12-EETA  (cytosol)
   Genes: CYP2C18

1059. (No5) (HMR_0991No5)
   6.5669e-06 prot_P05181 + pmet_HMR_0991 -> 15H-11,12-EETA  (cytosol)
   Genes: CYP2E1

1060. (No6) (HMR_0991No6)
   2.1701e-06 prot_P51589 + pmet_HMR_0991 -> 15H-11,12-EETA  (cytosol)
   Genes: CYP2J2

1061. (No7) (HMR_0991No7)
   2.1701e-06 prot_P11511 + pmet_HMR_0991 -> 15H-11,12-EETA  (cytosol)
   Genes: CYP19A1

1062. (No8) (HMR_0991No8)
   2.1701e-06 prot_Q16678 + pmet_HMR_0991 -> 15H-11,12-EETA  (cytosol)
   Genes: CYP1B1

1063. (No9) (HMR_0991No9)
   6.5669e-06 prot_P11712 + pmet_HMR_0991 -> 15H-11,12-EETA  (cytosol)
   Genes: CYP2C9

1064. (No10) (HMR_0991No10)
   2.1701e-06 prot_P10632 + pmet_HMR_0991 -> 15H-11,12-EETA  (cytosol)
   Genes: CYP2C8

1065. (No11) (HMR_0991No11)
   2.1701e-06 prot_P04798 + pmet_HMR_0991 -> 15H-11,12-EETA  (cytosol)
   Genes: CYP1A1

1066. (No12) (HMR_0991No12)
   2.1701e-06 prot_P05177 + pmet_HMR_0991 -> 15H-11,12-EETA  (cytosol)
   Genes: CYP1A2

1067. (No13) (HMR_0991No13)
   2.1701e-06 prot_P13584 + pmet_HMR_0991 -> 15H-11,12-EETA  (cytosol)
   Genes: CYP4B1

1068. (No14) (HMR_0991No14)
   2.1701e-06 prot_Q7Z449 + pmet_HMR_0991 -> 15H-11,12-EETA  (cytosol)
   Genes: CYP2U1

1069. (No15) (HMR_0991No15)
   2.1701e-06 prot_P08684 + pmet_HMR_0991 -> 15H-11,12-EETA  (cytosol)
   Genes: CYP3A4

1070. (No16) (HMR_0991No16)
   2.1701e-06 prot_P24462 + pmet_HMR_0991 -> 15H-11,12-EETA  (cytosol)
   Genes: CYP3A7

1071. (No17) (HMR_0991No17)
   6.5669e-06 prot_P33261 + pmet_HMR_0991 -> 15H-11,12-EETA  (cytosol)
   Genes: CYP2C19

1072. (No18) (HMR_0991No18)
   2.1701e-06 prot_Q96SQ9 + pmet_HMR_0991 -> 15H-11,12-EETA  (cytosol)
   Genes: CYP2S1

1073. (No19) (HMR_0991No19)
   6.5669e-06 prot_Q9HBI6 + pmet_HMR_0991 -> 15H-11,12-EETA  (cytosol)
   Genes: CYP4F11

1074. (No20) (HMR_0991No20)
   2.1701e-06 prot_Q86W10 + pmet_HMR_0991 -> 15H-11,12-EETA  (cytosol)
   Genes: CYP4Z1

1075. (No21) (HMR_0991No21)
   2.1701e-06 prot_Q9HCS2 + pmet_HMR_0991 -> 15H-11,12-EETA  (cytosol)
   Genes: CYP4F12

1076. (No22) (HMR_0991No22)
   2.1701e-06 prot_Q8N118 + pmet_HMR_0991 -> 15H-11,12-EETA  (cytosol)
   Genes: CYP4X1

1077. (No23) (HMR_0991No23)
   2.1701e-06 prot_P98187 + pmet_HMR_0991 -> 15H-11,12-EETA  (cytosol)
   Genes: CYP4F8

1078. (No24) (HMR_0991No24)
   6.5669e-06 prot_P20813 + pmet_HMR_0991 -> 15H-11,12-EETA  (cytosol)
   Genes: CYP2B6

1079. (No25) (HMR_0991No25)
   2.1701e-06 prot_P24903 + pmet_HMR_0991 -> 15H-11,12-EETA  (cytosol)
   Genes: CYP2F1

1080. (No26) (HMR_0991No26)
   2.1701e-06 prot_Q16696 + pmet_HMR_0991 -> 15H-11,12-EETA  (cytosol)
   Genes: CYP2A13

1081. (No27) (HMR_0991No27)
   2.1701e-06 prot_P20853 + pmet_HMR_0991 -> 15H-11,12-EETA  (cytosol)
   Genes: CYP2A7

1082. (No28) (HMR_0991No28)
   6.5669e-06 prot_P11509 + pmet_HMR_0991 -> 15H-11,12-EETA  (cytosol)
   Genes: CYP2A6

1083. (No1) (HMR_1037No1)
   12(S)-HPETE + 2 GSH + 6.0386e-06 prot_P18054 -> 12(S)-HETE + GSSG + H2O  (cytosol)
   Genes: ALOX12

1084. HMR_1040
   12(S)-HETE + NADP+ -> 12-oxoETE + H+ + NADPH  (cytosol)

1085. (arm) (arm_HMR_1071)
   12(S)-HETE + H+ + NADPH + O2 -> pmet_HMR_1071  (cytosol)
   Genes: CYP4F11 or CYP4F22 or CYP4F2 or CYP4F8 or CYP4F3

1086. (No1) (HMR_1071No1)
   0.0006065 prot_Q9HBI6 + pmet_HMR_1071 -> 12,20-diHETE + H2O + NADP+  (cytosol)
   Genes: CYP4F11

1087. (No2) (HMR_1071No2)
   0.00010808 prot_Q6NT55 + pmet_HMR_1071 -> 12,20-diHETE + H2O + NADP+  (cytosol)
   Genes: CYP4F22

1088. (No3) (HMR_1071No3)
   0.0006065 prot_P78329 + pmet_HMR_1071 -> 12,20-diHETE + H2O + NADP+  (cytosol)
   Genes: CYP4F2

1089. (No4) (HMR_1071No4)
   0.00010808 prot_P98187 + pmet_HMR_1071 -> 12,20-diHETE + H2O + NADP+  (cytosol)
   Genes: CYP4F8

1090. (No5) (HMR_1071No5)
   1.177e-05 prot_Q08477 + pmet_HMR_1071 -> 12,20-diHETE + H2O + NADP+  (cytosol)
   Genes: CYP4F3

1091. (No1) (HMR_1073No1)
   12(S)-HETE + 2 H+ + O2 + 2.1204e-05 prot_P18054 -> 11,12-dihydroxy-(5E,7E,9E,14Z)-eicosatetraenoate + H2O  (cytosol)
   Genes: ALOX12

1092. (arm) (arm_HMR_1074)
   12(S)-HETE + H+ + NADH -> pmet_HMR_1074  (cytosol)
   Genes: PTGR1 or HSD17B12 or TECRL

1093. (No1) (HMR_1074No1)
   pmet_HMR_1074 + 1.7361e-06 prot_Q14914 -> 12-hetre + NAD+  (cytosol)
   Genes: PTGR1

1094. (reversible) (arm) (arm_HMR_1074_REV)
   12-hetre + NAD+ -> pmet_HMR_1074_REV  (cytosol)
   Genes: PTGR1 or HSD17B12 or TECRL

1095. (reversible) (No1) (HMR_1074_REVNo1)
   1.7361e-06 prot_Q14914 + pmet_HMR_1074_REV -> 12(S)-HETE + H+ + NADH  (cytosol)
   Genes: PTGR1

1096. (No1) (HMR_1075No1)
   12(S)-HETE + 2 H+ + O2 + 2.1204e-05 prot_P09917 -> H2O + leukotriene B4  (cytosol)
   Genes: ALOX5

1097. (reversible) (No2) (HMR_1074_REVNo2)
   4.7893e-05 prot_Q53GQ0 + pmet_HMR_1074_REV -> 12(S)-HETE + H+ + NADH  (cytosol)
   Genes: HSD17B12

1098. (reversible) (No3) (HMR_1074_REVNo3)
   2.9301e-06 prot_Q5HYJ1 + pmet_HMR_1074_REV -> 12(S)-HETE + H+ + NADH  (cytosol)
   Genes: TECRL

1099. (No2) (HMR_1074No2)
   4.7893e-05 prot_Q53GQ0 + pmet_HMR_1074 -> 12-hetre + NAD+  (cytosol)
   Genes: HSD17B12

1100. (No3) (HMR_1074No3)
   4.9603e-05 prot_Q5HYJ1 + pmet_HMR_1074 -> 12-hetre + NAD+  (cytosol)
   Genes: TECRL

1101. (arm) (arm_HMR_1050)
   GSH + hepoxilin A3 -> pmet_HMR_1050  (cytosol)
   Genes: MGST1 or GSTO2 or GSTP1 or MGST2 or GSTT2 or GSTZ1 or GSTT2B or GSTM1 or GSTM5 or GSTM3 or MGST3 or PTGES or GSTO1 or HPGDS or GSTM4 or GSTA4 or GSTA3 or GSTA5 or GSTK1 or GSTM2 or GSTA1 or GSTA2

1102. (No1) (HMR_1050No1)
   2.0276e-07 prot_P10620 + pmet_HMR_1050 -> hepoxilin A3-c  (cytosol)
   Genes: MGST1

1103. (reversible) (arm) (arm_HMR_1050_REV)
   hepoxilin A3-c -> pmet_HMR_1050_REV  (cytosol)
   Genes: MGST1 or GSTO2 or GSTP1 or MGST2 or GSTT2 or GSTZ1 or GSTT2B or GSTM1 or GSTM5 or GSTM3 or MGST3 or PTGES or GSTO1 or HPGDS or GSTM4 or GSTA4 or GSTA3 or GSTA5 or GSTK1 or GSTM2 or GSTA1 or GSTA2

1104. (reversible) (No1) (HMR_1050_REVNo1)
   2.8935e-08 prot_P10620 + pmet_HMR_1050_REV -> GSH + hepoxilin A3  (cytosol)
   Genes: MGST1

1105. (No1) (HMR_1063No1)
   8(S)-HPETE + 2 GSH + 6.0386e-06 prot_P18054 -> 8(S)-HETE + GSSG + H2O  (cytosol)
   Genes: ALOX12

1106. (arm) (arm_HMR_1055)
   H2O + hepoxilin A3 -> pmet_HMR_1055  (cytosol)
   Genes: EPHX2 or EPHX1

1107. (No1) (HMR_1055No1)
   5.5556e-05 prot_P34913 + pmet_HMR_1055 -> trioxilin A3  (cytosol)
   Genes: EPHX2

1108. (reversible) (arm) (arm_HMR_1055_REV)
   trioxilin A3 -> pmet_HMR_1055_REV  (cytosol)
   Genes: EPHX2 or EPHX1

1109. (reversible) (No1) (HMR_1055_REVNo1)
   5.5556e-05 prot_P34913 + pmet_HMR_1055_REV -> H2O + hepoxilin A3  (cytosol)
   Genes: EPHX2

1110. (arm) (arm_HMR_1059)
   H+ + hepoxilin A3 + NADPH + O2 -> pmet_HMR_1059  (cytosol)
   Genes: CYP4F11 or CYP4F22 or CYP4F2 or CYP4F8 or CYP4F3

1111. (No1) (HMR_1059No1)
   0.0006065 prot_Q9HBI6 + pmet_HMR_1059 -> 20-OH-hepoxilin A3 + H2O + NADP+  (cytosol)
   Genes: CYP4F11

1112. (No2) (HMR_1059No2)
   0.00010808 prot_Q6NT55 + pmet_HMR_1059 -> 20-OH-hepoxilin A3 + H2O + NADP+  (cytosol)
   Genes: CYP4F22

1113. (No3) (HMR_1059No3)
   0.0006065 prot_P78329 + pmet_HMR_1059 -> 20-OH-hepoxilin A3 + H2O + NADP+  (cytosol)
   Genes: CYP4F2

1114. (No4) (HMR_1059No4)
   0.00010808 prot_P98187 + pmet_HMR_1059 -> 20-OH-hepoxilin A3 + H2O + NADP+  (cytosol)
   Genes: CYP4F8

1115. (No5) (HMR_1059No5)
   1.177e-05 prot_Q08477 + pmet_HMR_1059 -> 20-OH-hepoxilin A3 + H2O + NADP+  (cytosol)
   Genes: CYP4F3

1116. (reversible) (arm) (arm_HMR_1043_REV)
   hepoxilin A3 -> pmet_HMR_1043_REV  (cytosol)
   Genes: GPX7 or PRDX6 or GPX8 or GPX4 or GPX2 or GPX6 or GPX3 or GPX5 or GPX1

1117. (reversible) (No1) (HMR_1043_REVNo1)
   4.1459e-07 prot_Q96SL4 + pmet_HMR_1043_REV -> 12(S)-HPETE  (cytosol)
   Genes: GPX7

1118. HMR_1041, EC 5.4.4.-
   12(S)-HPETE -> hepoxilin B3  (cytosol)

1119. HMR_1042
   H2O + hepoxilin B3 -> trioxilin B3  (cytosol)

1120. (reversible) (HMR_1042_REV)
   trioxilin B3 -> H2O + hepoxilin B3  (cytosol)

1121. (reversible) (HMR_1041_REV), EC 5.4.4.-
   hepoxilin B3 -> 12(S)-HPETE  (cytosol)

1122. (arm) (arm_HMR_1043)
   12(S)-HPETE -> pmet_HMR_1043  (cytosol)
   Genes: GPX7 or PRDX6 or GPX8 or GPX4 or GPX2 or GPX6 or GPX3 or GPX5 or GPX1

1123. (No1) (HMR_1043No1)
   4.1459e-07 prot_Q96SL4 + pmet_HMR_1043 -> hepoxilin A3  (cytosol)
   Genes: GPX7

1124. (No2) (HMR_1043No2)
   6.4152e-06 prot_P30041 + pmet_HMR_1043 -> hepoxilin A3  (cytosol)
   Genes: PRDX6

1125. (No3) (HMR_1043No3)
   4.1459e-07 prot_Q8TED1 + pmet_HMR_1043 -> hepoxilin A3  (cytosol)
   Genes: GPX8

1126. (No4) (HMR_1043No4)
   3.0525e-06 prot_P36969 + pmet_HMR_1043 -> hepoxilin A3  (cytosol)
   Genes: GPX4

1127. (No5) (HMR_1043No5)
   4.1459e-07 prot_P18283 + pmet_HMR_1043 -> hepoxilin A3  (cytosol)
   Genes: GPX2

1128. (No6) (HMR_1043No6)
   4.1459e-07 prot_P59796 + pmet_HMR_1043 -> hepoxilin A3  (cytosol)
   Genes: GPX6

1129. (No7) (HMR_1043No7)
   4.1459e-07 prot_P22352 + pmet_HMR_1043 -> hepoxilin A3  (cytosol)
   Genes: GPX3

1130. (No8) (HMR_1043No8)
   4.1459e-07 prot_O75715 + pmet_HMR_1043 -> hepoxilin A3  (cytosol)
   Genes: GPX5

1131. (No9) (HMR_1043No9)
   4.1459e-07 prot_P07203 + pmet_HMR_1043 -> hepoxilin A3  (cytosol)
   Genes: GPX1

1132. (reversible) (No2) (HMR_1043_REVNo2)
   6.4152e-06 prot_P30041 + pmet_HMR_1043_REV -> 12(S)-HPETE  (cytosol)
   Genes: PRDX6

1133. (reversible) (No3) (HMR_1043_REVNo3)
   4.1459e-07 prot_Q8TED1 + pmet_HMR_1043_REV -> 12(S)-HPETE  (cytosol)
   Genes: GPX8

1134. (reversible) (No4) (HMR_1043_REVNo4)
   3.0525e-06 prot_P36969 + pmet_HMR_1043_REV -> 12(S)-HPETE  (cytosol)
   Genes: GPX4

1135. (reversible) (No5) (HMR_1043_REVNo5)
   4.1459e-07 prot_P18283 + pmet_HMR_1043_REV -> 12(S)-HPETE  (cytosol)
   Genes: GPX2

1136. (reversible) (No6) (HMR_1043_REVNo6)
   4.1459e-07 prot_P59796 + pmet_HMR_1043_REV -> 12(S)-HPETE  (cytosol)
   Genes: GPX6

1137. (reversible) (No7) (HMR_1043_REVNo7)
   4.1459e-07 prot_P22352 + pmet_HMR_1043_REV -> 12(S)-HPETE  (cytosol)
   Genes: GPX3

1138. (reversible) (No8) (HMR_1043_REVNo8)
   4.1459e-07 prot_O75715 + pmet_HMR_1043_REV -> 12(S)-HPETE  (cytosol)
   Genes: GPX5

1139. (reversible) (No9) (HMR_1043_REVNo9)
   4.1459e-07 prot_P07203 + pmet_HMR_1043_REV -> 12(S)-HPETE  (cytosol)
   Genes: GPX1

1140. (reversible) (No2) (HMR_1055_REVNo2)
   5.2411e-06 prot_P07099 + pmet_HMR_1055_REV -> H2O + hepoxilin A3  (cytosol)
   Genes: EPHX1

1141. (No2) (HMR_1055No2)
   5.2411e-06 prot_P07099 + pmet_HMR_1055 -> trioxilin A3  (cytosol)
   Genes: EPHX1

1142. (reversible) (No2) (HMR_1050_REVNo2)
   2.8935e-08 prot_Q9H4Y5 + pmet_HMR_1050_REV -> GSH + hepoxilin A3  (cytosol)
   Genes: GSTO2

1143. (reversible) (No3) (HMR_1050_REVNo3)
   2.8935e-08 prot_P09211 + pmet_HMR_1050_REV -> GSH + hepoxilin A3  (cytosol)
   Genes: GSTP1

1144. (reversible) (No4) (HMR_1050_REVNo4)
   2.8935e-08 prot_Q99735 + pmet_HMR_1050_REV -> GSH + hepoxilin A3  (cytosol)
   Genes: MGST2

1145. (reversible) (No5) (HMR_1050_REVNo5)
   2.8935e-08 prot_O43708 + pmet_HMR_1050_REV -> GSH + hepoxilin A3  (cytosol)
   Genes: GSTZ1

1146. (reversible) (No6) (HMR_1050_REVNo6)
   2.8935e-08 prot_P0CG30 + pmet_HMR_1050_REV -> GSH + hepoxilin A3  (cytosol)
   Genes: GSTT2B

1147. (reversible) (No7) (HMR_1050_REVNo7)
   2.8935e-08 prot_P09488 + pmet_HMR_1050_REV -> GSH + hepoxilin A3  (cytosol)
   Genes: GSTM1

1148. (reversible) (No8) (HMR_1050_REVNo8)
   2.8935e-08 prot_P46439 + pmet_HMR_1050_REV -> GSH + hepoxilin A3  (cytosol)
   Genes: GSTM5

1149. (reversible) (No9) (HMR_1050_REVNo9)
   2.8935e-08 prot_P21266 + pmet_HMR_1050_REV -> GSH + hepoxilin A3  (cytosol)
   Genes: GSTM3

1150. (reversible) (No10) (HMR_1050_REVNo10)
   2.8935e-08 prot_O14880 + pmet_HMR_1050_REV -> GSH + hepoxilin A3  (cytosol)
   Genes: MGST3

1151. (reversible) (No11) (HMR_1050_REVNo11)
   3.7037e-06 prot_O14684 + pmet_HMR_1050_REV -> GSH + hepoxilin A3  (cytosol)
   Genes: PTGES

1152. (reversible) (No12) (HMR_1050_REVNo12)
   2.8935e-08 prot_P78417 + pmet_HMR_1050_REV -> GSH + hepoxilin A3  (cytosol)
   Genes: GSTO1

1153. (reversible) (No13) (HMR_1050_REVNo13)
   2.8935e-08 prot_O60760 + pmet_HMR_1050_REV -> GSH + hepoxilin A3  (cytosol)
   Genes: HPGDS

1154. (reversible) (No14) (HMR_1050_REVNo14)
   2.8935e-08 prot_Q03013 + pmet_HMR_1050_REV -> GSH + hepoxilin A3  (cytosol)
   Genes: GSTM4

1155. (reversible) (No15) (HMR_1050_REVNo15)
   2.8935e-08 prot_O15217 + pmet_HMR_1050_REV -> GSH + hepoxilin A3  (cytosol)
   Genes: GSTA4

1156. (reversible) (No16) (HMR_1050_REVNo16)
   2.8935e-08 prot_Q16772 + pmet_HMR_1050_REV -> GSH + hepoxilin A3  (cytosol)
   Genes: GSTA3

1157. (reversible) (No17) (HMR_1050_REVNo17)
   2.8935e-08 prot_Q7RTV2 + pmet_HMR_1050_REV -> GSH + hepoxilin A3  (cytosol)
   Genes: GSTA5

1158. (reversible) (No18) (HMR_1050_REVNo18)
   2.8935e-08 prot_Q9Y2Q3 + pmet_HMR_1050_REV -> GSH + hepoxilin A3  (cytosol)
   Genes: GSTK1

1159. (reversible) (No19) (HMR_1050_REVNo19)
   2.8935e-08 prot_P28161 + pmet_HMR_1050_REV -> GSH + hepoxilin A3  (cytosol)
   Genes: GSTM2

1160. (reversible) (No20) (HMR_1050_REVNo20)
   2.8935e-08 prot_P08263 + pmet_HMR_1050_REV -> GSH + hepoxilin A3  (cytosol)
   Genes: GSTA1

1161. (reversible) (No21) (HMR_1050_REVNo21)
   2.8935e-08 prot_P09210 + pmet_HMR_1050_REV -> GSH + hepoxilin A3  (cytosol)
   Genes: GSTA2

1162. (No2) (HMR_1050No2)
   2.0276e-07 prot_Q9H4Y5 + pmet_HMR_1050 -> hepoxilin A3-c  (cytosol)
   Genes: GSTO2

1163. (No3) (HMR_1050No3)
   2.0276e-07 prot_P09211 + pmet_HMR_1050 -> hepoxilin A3-c  (cytosol)
   Genes: GSTP1

1164. (No4) (HMR_1050No4)
   2.0276e-07 prot_Q99735 + pmet_HMR_1050 -> hepoxilin A3-c  (cytosol)
   Genes: MGST2

1165. (No5) (HMR_1050No5)
   2.0276e-07 prot_O43708 + pmet_HMR_1050 -> hepoxilin A3-c  (cytosol)
   Genes: GSTZ1

1166. (No6) (HMR_1050No6)
   2.0276e-07 prot_P0CG30 + pmet_HMR_1050 -> hepoxilin A3-c  (cytosol)
   Genes: GSTT2B

1167. (No7) (HMR_1050No7)
   2.0276e-07 prot_P09488 + pmet_HMR_1050 -> hepoxilin A3-c  (cytosol)
   Genes: GSTM1

1168. (No8) (HMR_1050No8)
   2.0276e-07 prot_P46439 + pmet_HMR_1050 -> hepoxilin A3-c  (cytosol)
   Genes: GSTM5